Organism: Streptomyces griseorubiginosus. Proteins placed by automatic annotation (unreviewed entries).

Member: thymidylate synthase (EC 2.1.1.45). Genes: thyA (AQJ54_40315, A0A101RPH6)
  dUMP + (6R)-5,10-methylene-5,6,7,8-tetrahydrofolate = 7,8-dihydrofolate + dTMP [RHEA:12104]
Member: thymidylate synthase (FAD) (EC 2.1.1.148). Genes: thyX (AQJ54_06670, A0A117R4K7)
  dUMP + (6R)-5,10-methylene-5,6,7,8-tetrahydrofolate + NADPH + H(+) = dTMP + (6S)-5,6,7,8-tetrahydrofolate + NADP(+) [RHEA:29043]

Pathway: dTTP biosynthesis (pyrimidine metabolism) in Streptomyces griseorubiginosus.
